# Fatty acid biosynthesis - Amphibacillus xylanus
KEGG pathway axl00061
Organism: Amphibacillus xylanus (Prokaryotes > Bacteria > Bacilli > Amphibacillus)
Derived from the reference map by orthology, which does not show that the pathway is active here.
Class: Metabolism > Lipid metabolism

## Fatty acid biosynthesis, elongation (module M00083, complete in this genome)
1. Acetyl-[acyl-carrier protein] + Malonyl-[acyl-carrier protein] => Acetoacetyl-[acp]. Acetyl-[acyl-carrier protein] + Malonyl-[acyl-carrier protein] <=> Acetoacetyl-[acp] + CO2 + Acyl-carrier protein (R04355, EC 2.3.1.179). Catalysed by 3-oxoacyl-[acyl-carrier-protein] synthase II: fabF (AXY_18030).
2. Acetoacetyl-[acp] <=> (3R)-3-Hydroxybutanoyl-[acyl-carrier protein]. (3R)-3-Hydroxybutanoyl-[acyl-carrier protein] + NADP+ <=> Acetoacetyl-[acp] + NADPH + H+ (R04533, EC 1.1.1.100). Catalysed by 3-oxoacyl-[acyl-carrier protein] reductase: fabG (AXY_15320), AXY_22210.
3. (3R)-3-Hydroxybutanoyl-[acyl-carrier protein] <=> But-2-enoyl-[acyl-carrier protein]. (3R)-3-Hydroxybutanoyl-[acyl-carrier protein] <=> But-2-enoyl-[acyl-carrier protein] + H2O (R04428, EC 4.2.1.59). Catalysed by 3-hydroxyacyl-[acyl-carrier-protein] dehydratase: fabZ (AXY_20360).
4. But-2-enoyl-[acyl-carrier protein] <=> Butyryl-[acp]. Butyryl-[acp] + NAD+ <=> But-2-enoyl-[acyl-carrier protein] + NADH + H+ (R04429, EC 1.3.1.9). Catalysed by enoyl-[acyl-carrier protein] reductase I: fabI (AXY_17770). Alternatively: Butyryl-[acp] + NADP+ <=> But-2-enoyl-[acyl-carrier protein] + NADPH + H+ (R04430, EC 1.3.1.10). Catalysed by enoyl-[acyl-carrier protein] reductase I: fabI.
5. Butyryl-[acp] + Malonyl-[acyl-carrier protein] => 3-Oxohexanoyl-[acp]. Butyryl-[acp] + Malonyl-[acyl-carrier protein] <=> 3-Oxohexanoyl-[acp] + CO2 + Acyl-carrier protein (R04952, EC 2.3.1.179). Catalysed by 3-oxoacyl-[acyl-carrier-protein] synthase II: fabF.
6. 3-Oxohexanoyl-[acp] <=> (3R)-3-Hydroxyhexanoyl-[acyl-carrier protein]. (3R)-3-Hydroxyhexanoyl-[acyl-carrier protein] + NADP+ <=> 3-Oxohexanoyl-[acp] + NADPH + H+ (R04953, EC 1.1.1.100). Catalysed by 3-oxoacyl-[acyl-carrier protein] reductase: fabG, AXY_22210.
7. (3R)-3-Hydroxyhexanoyl-[acyl-carrier protein] <=> trans-Hex-2-enoyl-[acp]. (3R)-3-Hydroxyhexanoyl-[acyl-carrier protein] <=> trans-Hex-2-enoyl-[acp] + H2O (R04954, EC 4.2.1.59). Catalysed by 3-hydroxyacyl-[acyl-carrier-protein] dehydratase: fabZ.
8. trans-Hex-2-enoyl-[acp] <=> Hexanoyl-[acp]. Hexanoyl-[acp] + NAD+ <=> trans-Hex-2-enoyl-[acp] + NADH + H+ (R04955, EC 1.3.1.9). Catalysed by enoyl-[acyl-carrier protein] reductase I: fabI. Alternatively: Hexanoyl-[acp] + NADP+ <=> trans-Hex-2-enoyl-[acp] + NADPH + H+ (R04956, EC 1.3.1.10). Catalysed by enoyl-[acyl-carrier protein] reductase I: fabI.
9. Hexanoyl-[acp] + Malonyl-[acyl-carrier protein] => 3-Oxooctanoyl-[acp]. Hexanoyl-[acp] + Malonyl-[acyl-carrier protein] <=> 3-Oxooctanoyl-[acp] + CO2 + Acyl-carrier protein (R04957, EC 2.3.1.179). Catalysed by 3-oxoacyl-[acyl-carrier-protein] synthase II: fabF.
10. 3-Oxooctanoyl-[acp] <=> (3R)-3-Hydroxyoctanoyl-[acyl-carrier protein]. (3R)-3-Hydroxyoctanoyl-[acyl-carrier protein] + NADP+ <=> 3-Oxooctanoyl-[acp] + NADPH + H+ (R04536, EC 1.1.1.100). Catalysed by 3-oxoacyl-[acyl-carrier protein] reductase: fabG, AXY_22210.
11. (3R)-3-Hydroxyoctanoyl-[acyl-carrier protein] <=> trans-Oct-2-enoyl-[acp]. (3R)-3-Hydroxyoctanoyl-[acyl-carrier protein] <=> trans-Oct-2-enoyl-[acp] + H2O (R04537, EC 4.2.1.59). Catalysed by 3-hydroxyacyl-[acyl-carrier-protein] dehydratase: fabZ.
12. trans-Oct-2-enoyl-[acp] <=> Octanoyl-[acp]. Octanoyl-[acp] + NAD+ <=> trans-Oct-2-enoyl-[acp] + NADH + H+ (R04958, EC 1.3.1.9). Catalysed by enoyl-[acyl-carrier protein] reductase I: fabI. Alternatively: Octanoyl-[acp] + NADP+ <=> trans-Oct-2-enoyl-[acp] + NADPH + H+ (R04959, EC 1.3.1.10). Catalysed by enoyl-[acyl-carrier protein] reductase I: fabI.
13. Octanoyl-[acp] + Malonyl-[acyl-carrier protein] => 3-Oxodecanoyl-[acp]. Octanoyl-[acp] + Malonyl-[acyl-carrier protein] <=> 3-Oxodecanoyl-[acp] + CO2 + Acyl-carrier protein (R04960, EC 2.3.1.179). Catalysed by 3-oxoacyl-[acyl-carrier-protein] synthase II: fabF.
14. 3-Oxodecanoyl-[acp] <=> (3R)-3-Hydroxydecanoyl-[acyl-carrier protein]. (3R)-3-Hydroxydecanoyl-[acyl-carrier protein] + NADP+ <=> 3-Oxodecanoyl-[acp] + NADPH (R04534, EC 1.1.1.100). Catalysed by 3-oxoacyl-[acyl-carrier protein] reductase: fabG, AXY_22210.
15. (3R)-3-Hydroxydecanoyl-[acyl-carrier protein] <=> trans-Dec-2-enoyl-[acp]. (3R)-3-Hydroxydecanoyl-[acyl-carrier protein] <=> trans-Dec-2-enoyl-[acp] + H2O (R04535, EC 4.2.1.59). Catalysed by 3-hydroxyacyl-[acyl-carrier-protein] dehydratase: fabZ.
16. trans-Dec-2-enoyl-[acp] <=> Decanoyl-[acp]. Decanoyl-[acp] + NAD+ <=> trans-Dec-2-enoyl-[acp] + NADH + H+ (R04961, EC 1.3.1.9). Catalysed by enoyl-[acyl-carrier protein] reductase I: fabI. Alternatively: Decanoyl-[acp] + NADP+ <=> trans-Dec-2-enoyl-[acp] + NADPH + H+ (R04962, EC 1.3.1.10). Catalysed by enoyl-[acyl-carrier protein] reductase I: fabI.
17. Decanoyl-[acp] + Malonyl-[acyl-carrier protein] => 3-Oxododecanoyl-[acp]. Decanoyl-[acp] + Malonyl-[acyl-carrier protein] <=> 3-Oxododecanoyl-[acp] + CO2 + Acyl-carrier protein (R04963, EC 2.3.1.179). Catalysed by 3-oxoacyl-[acyl-carrier-protein] synthase II: fabF.
18. 3-Oxododecanoyl-[acp] <=> (3R)-3-Hydroxydodecanoyl-[acyl-carrier protein]. (3R)-3-Hydroxydodecanoyl-[acyl-carrier protein] + NADP+ <=> 3-Oxododecanoyl-[acp] + NADPH + H+ (R04964, EC 1.1.1.100). Catalysed by 3-oxoacyl-[acyl-carrier protein] reductase: fabG, AXY_22210.
19. (3R)-3-Hydroxydodecanoyl-[acyl-carrier protein] <=> trans-Dodec-2-enoyl-[acp]. (3R)-3-Hydroxydodecanoyl-[acyl-carrier protein] <=> trans-Dodec-2-enoyl-[acp] + H2O (R04965, EC 4.2.1.59). Catalysed by 3-hydroxyacyl-[acyl-carrier-protein] dehydratase: fabZ.
20. trans-Dodec-2-enoyl-[acp] <=> Dodecanoyl-[acyl-carrier protein]. Dodecanoyl-[acyl-carrier protein] + NAD+ <=> trans-Dodec-2-enoyl-[acp] + NADH + H+ (R04724, EC 1.3.1.9). Catalysed by enoyl-[acyl-carrier protein] reductase I: fabI. Alternatively: Dodecanoyl-[acyl-carrier protein] + NADP+ <=> trans-Dodec-2-enoyl-[acp] + NADPH + H+ (R04725, EC 1.3.1.10). Catalysed by enoyl-[acyl-carrier protein] reductase I: fabI.
21. Dodecanoyl-[acyl-carrier protein] + Malonyl-[acyl-carrier protein] => 3-Oxotetradecanoyl-[acp]. Dodecanoyl-[acyl-carrier protein] + Malonyl-[acyl-carrier protein] <=> 3-Oxotetradecanoyl-[acp] + CO2 + Acyl-carrier protein (R04726, EC 2.3.1.179). Catalysed by 3-oxoacyl-[acyl-carrier-protein] synthase II: fabF.
22. 3-Oxotetradecanoyl-[acp] <=> (3R)-3-Hydroxytetradecanoyl-[acyl-carrier protein]. (3R)-3-Hydroxytetradecanoyl-[acyl-carrier protein] + NADP+ <=> 3-Oxotetradecanoyl-[acp] + NADPH + H+ (R04566, EC 1.1.1.100). Catalysed by 3-oxoacyl-[acyl-carrier protein] reductase: fabG, AXY_22210.
23. (3R)-3-Hydroxytetradecanoyl-[acyl-carrier protein] <=> trans-Tetradec-2-enoyl-[acp]. (3R)-3-Hydroxytetradecanoyl-[acyl-carrier protein] <=> trans-Tetradec-2-enoyl-[acp] + H2O (R04568, EC 4.2.1.59). Catalysed by 3-hydroxyacyl-[acyl-carrier-protein] dehydratase: fabZ.
24. trans-Tetradec-2-enoyl-[acp] <=> Tetradecanoyl-[acp]. Tetradecanoyl-[acp] + NAD+ <=> trans-Tetradec-2-enoyl-[acp] + NADH + H+ (R04966, EC 1.3.1.9). Catalysed by enoyl-[acyl-carrier protein] reductase I: fabI. Alternatively: Tetradecanoyl-[acp] + NADP+ <=> trans-Tetradec-2-enoyl-[acp] + NADPH + H+ (R04967, EC 1.3.1.10). Catalysed by enoyl-[acyl-carrier protein] reductase I: fabI.
25. Tetradecanoyl-[acp] + Malonyl-[acyl-carrier protein] => 3-Oxohexadecanoyl-[acp]. Tetradecanoyl-[acp] + Malonyl-[acyl-carrier protein] <=> 3-Oxohexadecanoyl-[acp] + CO2 + Acyl-carrier protein (R04968, EC 2.3.1.179). Catalysed by 3-oxoacyl-[acyl-carrier-protein] synthase II: fabF.
26. 3-Oxohexadecanoyl-[acp] <=> (3R)-3-Hydroxypalmitoyl-[acyl-carrier protein]. (3R)-3-Hydroxypalmitoyl-[acyl-carrier protein] + NADP+ <=> 3-Oxohexadecanoyl-[acp] + NADPH + H+ (R04543, EC 1.1.1.100). Catalysed by 3-oxoacyl-[acyl-carrier protein] reductase: fabG, AXY_22210.
27. (3R)-3-Hydroxypalmitoyl-[acyl-carrier protein] <=> trans-Hexadec-2-enoyl-[acp]. (3R)-3-Hydroxypalmitoyl-[acyl-carrier protein] <=> trans-Hexadec-2-enoyl-[acp] + H2O (R04544, EC 4.2.1.59). Catalysed by 3-hydroxyacyl-[acyl-carrier-protein] dehydratase: fabZ.
28. trans-Hexadec-2-enoyl-[acp] <=> Hexadecanoyl-[acp]. Hexadecanoyl-[acp] + NAD+ <=> trans-Hexadec-2-enoyl-[acp] + NADH + H+ (R04969, EC 1.3.1.9). Catalysed by enoyl-[acyl-carrier protein] reductase I: fabI. Alternatively: Hexadecanoyl-[acp] + NADP+ <=> trans-Hexadec-2-enoyl-[acp] + NADPH + H+ (R04970, EC 1.3.1.10). Catalysed by enoyl-[acyl-carrier protein] reductase I: fabI.

## Fatty acid biosynthesis, initiation (module M00082, complete in this genome)
1. Acetyl-CoA <=> Malonyl-CoA. ATP + Acetyl-CoA + HCO3- <=> ADP + Orthophosphate + Malonyl-CoA (R00742, EC 6.4.1.2). Catalysed by acetyl-CoA carboxylase, biotin carboxylase subunit: accC (AXY_11720); acetyl-CoA carboxylase carboxyl transferase subunit alpha: accA (AXY_09290); acetyl-CoA carboxylase carboxyl transferase subunit beta: accD (AXY_09280); acetyl-CoA carboxylase biotin carboxyl carrier protein: accB (AXY_11710).
2. Malonyl-CoA => Malonyl-[acyl-carrier protein]. Malonyl-CoA + Acyl-carrier protein <=> CoA + Malonyl-[acyl-carrier protein] (R01626, EC 2.3.1.39). Catalysed by [acyl-carrier-protein] S-malonyltransferase: fabD (AXY_15330).
3. From the substrate of step 1: Acetyl-CoA => Acetyl-[acyl-carrier protein]. Reaction R01624. No gene is listed for this step.
4. Acetyl-[acyl-carrier protein] + Malonyl-[acyl-carrier protein] => Acetoacetyl-[acp]. Reaction R04355 (fabF), as in step 1 of module M00083.
  Alternative to steps 3-4: Acetyl-CoA + Malonyl-[acyl-carrier protein] => Acetoacetyl-[acp]. Acetyl-CoA + Malonyl-[acyl-carrier protein] <=> Acetoacetyl-[acp] + CoA + CO2 (R10707, EC 2.3.1.180). Catalysed by 3-oxoacyl-[acyl-carrier-protein] synthase III: fabH (AXY_18040).

## Further reactions
  Acyl-[acyl-carrier protein] + Malonyl-[acyl-carrier protein] => 3-Oxoacyl-[acyl-carrier protein]. Acyl-[acyl-carrier protein] + Malonyl-[acyl-carrier protein] <=> 3-Oxoacyl-[acyl-carrier protein] + CO2 + Acyl-carrier protein (R02768, EC 2.3.1.179). Catalysed by 3-oxoacyl-[acyl-carrier-protein] synthase II: fabF.
  3-Oxoacyl-[acyl-carrier protein] <=> (3R)-3-Hydroxyacyl-[acyl-carrier protein]. (3R)-3-Hydroxyacyl-[acyl-carrier protein] + NADP+ <=> 3-Oxoacyl-[acyl-carrier protein] + NADPH + H+ (R02767, EC 1.1.1.100). Catalysed by 3-oxoacyl-[acyl-carrier protein] reductase: fabG, AXY_22210.
  (3R)-3-Hydroxyacyl-[acyl-carrier protein] <=> trans-2,3-Dehydroacyl-[acyl-carrier protein]. (3R)-3-Hydroxyacyl-[acyl-carrier protein] <=> trans-2,3-Dehydroacyl-[acyl-carrier protein] + H2O (R10208, EC 4.2.1.59). Catalysed by 3-hydroxyacyl-[acyl-carrier-protein] dehydratase: fabZ.
  trans-2,3-Dehydroacyl-[acyl-carrier protein] <=> Acyl-[acyl-carrier protein]. Acyl-[acyl-carrier protein] + NAD+ <=> trans-2,3-Dehydroacyl-[acyl-carrier protein] + NADH + H+ (R01403, EC 1.3.1.9). Catalysed by enoyl-[acyl-carrier protein] reductase I: fabI.
  trans-2,3-Dehydroacyl-[acyl-carrier protein] <=> Acyl-[acyl-carrier protein]. Acyl-[acyl-carrier protein] + NADP+ <=> trans-2,3-Dehydroacyl-[acyl-carrier protein] + NADPH + H+ (R01404, EC 1.3.1.10). Catalysed by enoyl-[acyl-carrier protein] reductase I: fabI.
  Hexadecanoyl-[acp] + Malonyl-[acyl-carrier protein] => 3-Oxostearoyl-[acp]. Hexadecanoyl-[acp] + Malonyl-[acyl-carrier protein] <=> 3-Oxostearoyl-[acp] + Acyl-carrier protein + CO2 (R07762, EC 2.3.1.179). Catalysed by 3-oxoacyl-[acyl-carrier-protein] synthase II: fabF.
  3-Oxostearoyl-[acp] <=> (3R)-3-Hydroxyoctadecanoyl-[acyl-carrier protein]. 3-Oxostearoyl-[acp] + NADPH + H+ <=> (3R)-3-Hydroxyoctadecanoyl-[acyl-carrier protein] + NADP+ (R07763, EC 1.1.1.100). Catalysed by 3-oxoacyl-[acyl-carrier protein] reductase: fabG, AXY_22210.
  (3R)-3-Hydroxyoctadecanoyl-[acyl-carrier protein] <=> (2E)-Octadecenoyl-[acp]. (3R)-3-Hydroxyoctadecanoyl-[acyl-carrier protein] <=> (2E)-Octadecenoyl-[acp] + H2O (R07764, EC 2.3.1.-, 4.2.1.-). Catalysed by 3-hydroxyacyl-[acyl-carrier-protein] dehydratase: fabZ.
  (2E)-Octadecenoyl-[acp] <=> Octadecanoyl-[acyl-carrier protein]. (2E)-Octadecenoyl-[acp] + NADH + H+ <=> Octadecanoyl-[acyl-carrier protein] + NAD+ (R07765, EC 1.3.1.9). Catalysed by enoyl-[acyl-carrier protein] reductase I: fabI.

## Other genes on the map
  acpP (AXY_15310): acyl carrier protein [K02078]

## Modules complete in this genome
  Fatty acid biosynthesis, initiation (M00082)
  Fatty acid biosynthesis, elongation (M00083)
